One subsystem of 441162.11 (emmamglass/ProbioticsAndWomensHealth), a genome-scale metabolic model of Burkholderia oklahomensis C6786: 12 reactions and 17 genes.
The model file names no subsystems; reactions are grouped by the subsystem or pathway that their identifiers have in BiGG, VMH, KEGG or MetaCyc, so a group may be only a fragment of its pathway.
Gene identifiers with a prefix, such as mmd:GYY_08350, appear to be sequence matches in KEGG and can belong to other species.

1. carbon-monoxide,water:ferredoxin oxidoreductase, EC 1.2.7.4
   CO2 + 3 H+ + Reducedferredoxin ⇌ CO + H2O + Oxidizedferredoxin  (cytosol)
   Genes: mmd:GYY_08350 or mmx:MmarC6_1172

2. Coenzyme B:coenzyme M:methanophenazine oxidoreductase, EC 1.8.98.1
   CoM-S-S-CoB + Dihydromethanophenazine ⇌ HTP + Methanophenazine + CoM  (cytosol)
   Genes: ahz:APS56_03640

3. 5,10-methylenetetrahydromethanopterin:glycine hydroxymethyltransferase, EC 2.1.2.-, 2.1.2.1
   H4MPT + L-Serine ⇌ 5,10-Methylenetetrahydromethanopterin + H2O + Glycine  (cytosol)
   Genes: roo:G5S37_21940 or aji:C0Z10_10315 or boc:BG90_2308 or bok:DM82_4651

4. Fructose-Bisphosphate Aldolase, Putative, EC 4.1.2.13
   Glycerone-phosphate + Glyceraldehyde3-phosphate ⇌ D-fructose-1,6-bisphosphate  (cytosol)
   Genes: bok:DM82_191

5. Fructose-1,6-Bisphosphatase, Putative / D-Fructose-1,6-Bisphosphate 1-Phosphohydrolase, Putative / Fbpase, Putative, EC 3.1.3.11
   D-fructose-1,6-bisphosphate + H2O ⇌ Phosphate + D-fructose-6-phosphate  (cytosol)
   Genes: bok:DM82_2172

6. Phosphofructokinase, EC 2.7.1.11
   ATP + D-fructose-6-phosphate ⇌ ADP + H+ + D-fructose-1,6-bisphosphate  (cytosol)
   Genes: boc:BG90_4418

7. L-glutamate:coenzyme F420-0 ligase (GDP-forming), EC 6.3.2.31
   10-[(2S,3S,4R)-5-{[(1S)-1-carboxylatoethyl phosphonato]oxy}-2,3,4-trihydroxypentyl]-8-hydroxy- 2,4-dioxo-2H,3H,4H,10H-pyrimido[4,5-b]quinolin-3-ide + L-Glutamate + GTP → Coenzyme F420-1 + Phosphate + GDP + H+  (cytosol)
   Genes: stri:C7M71_010640

8. L-glutamate:coenzyme F420-1 ligase (GDP-forming), EC 6.3.2.34
   Coenzyme F420-1 + L-Glutamate + GTP → Coenzyme F420 + Phosphate + GDP + H+  (cytosol)
   Genes: stri:C7M71_010640

9. Methylamine:L-glutamate N-methyltransferase, EC 2.1.1.21
   Methanamine + L-Glutamate ⇌ N-Methyl-L-glutamate + NH3  (cytosol)
   Genes: cgc:Cyagr_1907

10. RXN-2962, EC 1.-.-.-, 1.1.1.284
   S-(Hydroxymethyl)glutathione + NAD ⇌ NADH + H+ + S-Formylglutathione  (cytosol)
   Genes: bok:DM82_212

11. S-FORMYLGLUTATHIONE-HYDROLASE-RXN, EC 3.1.2.12
   S-Formylglutathione + H2O ⇌ GSH + Formate + H+  (cytosol)
   Genes: bok:DM82_213 or pgi:PG_0425

12. Formate dehydrogenase (NADP+), EC 1.17.1.10, 1.2.1.43
   NADP + Formate → NADPH + CO2  (cytosol)
   Genes: tjr:TherJR_0942 or dal:Dalk_2596

Subsystem: Methane metabolism